Organism: Neisseria cinerea. Proteins placed by automatic annotation (unreviewed entries).

Other members. Genes: hpaC (I6G28_01965, A0A7T3BMI6)

Pathway: 4-hydroxyphenylacetate degradation (aromatic compound metabolism) in Neisseria cinerea.
